MapMan bin: External stimuli response > light > red/far red light > phytochrome photoreceptor (PHY)
Species: Cucumis sativus L.
Database: MapMan bin assignment (PLAZA 5.0)
Identifier: 26.1.1.1
Parent bin: External stimuli response > light > red/far red light

Genes assigned to this bin (5):
CsaV3_6G036100, CsaV3_1G032770, CsaV3_7G002530, CsaV3_3G015190, CsaV3_6G036060
